SLIT2:ROBO1 increases RHOA activity

Organism: Canis familiaris
Source: Reactome R-CFA-8985586

Inferred computationally, by protein orthology, from the curated human pathway; names of forms and residue numbers follow that pathway's proteins.

Evidence (PubMed): 26529257, 20569485

Part of: Signaling by ROBO receptors

Steps:

Step 1. MYO9B inactivates RHOA
Inputs: H2O [cytosol] + RHOA:GTP [plasma membrane]
Outputs: RHOA:GDP [plasma membrane] + Pi [cytosol]
Catalyst: MYO9B [cytosol], GTPase activator activity
Where:
  RHOA:GTP = complex of RHOA, GTP
  RHOA:GDP = complex of GDP, RHOA
Evidence (PubMed): 11207612, 26529257, 9490638

Members (2): A0A8I3PVV6, MYO9B